Citric acid cycle in Bacillus pseudomycoides Rock1 4
Subsystem of AGORA2 Bacillus pseudomycoides Rock1 4, a genome-scale metabolic model of Bacillus pseudomycoides Rock1 4, version 2.01. It holds 22 reactions and 23 genes.

reaction | equation | compartment | EC | gene rule | PMID
ACONTa: aconitase (half-reaction A, Citrate hydro-lyase) | Citrate <-> cis-Aconitate + H2O | cytosol | 4.2.1.3 | Bacillus_pseudomycoides_Rock1_4__.RAST.CDS.2903 and Bacillus_pseudomycoides_Rock1_4__.RAST.CDS.2903 | -
ACONTb: aconitase (half-reaction B, Isocitrate hydro-lyase) | cis-Aconitate + H2O <-> Isocitrate | cytosol | 4.2.1.3 | Bacillus_pseudomycoides_Rock1_4__.RAST.CDS.2903 and Bacillus_pseudomycoides_Rock1_4__.RAST.CDS.2903 | -
ICDHy: Isocitrate Dehydrogenase (NADP) | Isocitrate + NADP+ -> 2-Oxoglutarate + CO2 + NADPH | cytosol | 1.1.1.42 | 526998.3.2611_7.peg | -
OOR2r: 2-oxoglutarate synthase (rev) | CO2 + Reduced ferredoxin + Succinyl-CoA <-> 2-Oxoglutarate + CoA + Oxidized ferredoxin + H+ | cytosol | 1.2.7.3 | 526998.3.1672_14.peg or 526998.3.1673_15.peg | -
r0163c: 2-oxoglutarate dehydrogenase | 2-Oxoglutarate + H+ + Thiamine diphosphate -> 3-Carboxy-1-hydroxypropyl-ThPP + CO2 | cytosol | 1.2.4.2 | 526998.3.3921_12.peg or 526998.3.3922_11.peg | -
3CARLPDH: 3-Carboxy-1-hydroxypropyl-ThPP:lipoamide | 3-Carboxy-1-hydroxypropyl-ThPP + lipoamide <-> S-Succinyldihydrolipoamide + Thiamine diphosphate | cytosol | 1.2.4.2 | 526998.3.3921_12.peg or 526998.3.3922_11.peg | -
ICL: Isocitrate lyase | Isocitrate -> glyoxylate + Succinate | cytosol | 4.1.3.1 | 526998.3.5303_41.peg | -
SUCD1i: succinate dehydrogenase | FAD + Succinate -> FADH2 + Fumarate | cytosol | - | Bacillus_pseudomycoides_Rock1_4__.RAST.CDS.3842 and Bacillus_pseudomycoides_Rock1_4__.RAST.CDS.3844 and Bacillus_pseudomycoides_Rock1_4__.RAST.CDS.3843 | -
FRD7: fumarate reductase | Fumarate + Ubiquinol-8 -> Ubiquinone-8 + Succinate | cytosol | 1.3.99.1 | - | -
SUCDi: succinate dehydrogenase (irreversible) | Ubiquinone-8 + Succinate -> Fumarate + Ubiquinol-8 | cytosol | 1.3.5.2 | 526998.3.2460_32.peg or 526998.3.2461_27.peg or 526998.3.2462_28.peg | -
FUM: Fumarase | Fumarate + H2O <-> L-malate | cytosol | 4.2.1.2 | 526998.3.179_36.peg or 526998.3.4174_34.peg | -
MALFADOi: (S)-Malate:FAD oxidoreductase, irreversible | FAD + L-malate -> FADH2 + Oxaloacetate | cytosol | - | Bacillus_pseudomycoides_Rock1_4__.RAST.CDS.2680 | -
MDH: Malate Dehydrogenase | L-malate + NAD+ <-> H+ + NADH + Oxaloacetate | cytosol | 1.1.1.299, 1.1.1.37 | 526998.3.2612_38.peg | -
OAASr: Oxaloacetate synthase, reversible | Citrate + CoA + H+ <-> Acetyl-CoA + H2O + Oxaloacetate | cytosol | 2.3.3.1, 2.3.3.3, 4.1.3.7 | 526998.3.2610.peg | -
PPCK: phosphoenolpyruvate carboxykinase | ATP + Oxaloacetate -> ADP + CO2 + Phosphoenolpyruvate | cytosol | 4.1.1.49 | Bacillus_pseudomycoides_Rock1_4__.RAST.CDS.4169 | -
MDH2: Malate dehydrogenase (ubiquinone 8 as acceptor) | L-malate + Ubiquinone-8 -> Oxaloacetate + Ubiquinol-8 | cytosol | 1.1.5.4 | 526998.3.1285_40.peg | -
MDH3: Malate dehydrogenase (menaquinone 8 as acceptor) | L-malate + Menaquinone 8 -> Menaquinol 8 + Oxaloacetate | cytosol | 1.1.5.4 | 526998.3.1285_40.peg | -
ME1: malic enzyme (NAD) | L-malate + NAD+ -> CO2 + NADH + Pyruvate | cytosol | 1.1.1.38 | Bacillus_pseudomycoides_Rock1_4__.RAST.CDS.1600 | -
SUCDimq: succinate dehydrogenase (irreversible) (menaquinone8) | Menaquinone 8 + Succinate -> Fumarate + Menaquinol 8 | cytosol | - | 526998.3.2460_32.peg or 526998.3.2461_27.peg or 526998.3.2462_28.peg | -
SUCOAS: succinyl-CoA synthetase (ADP-forming) | ATP + CoA + Succinate <-> ADP + phosphate + Succinyl-CoA | cytosol | 6.2.1.5 | 526998.3.1703_21.peg or 526998.3.1704_20.peg | -
r0556ci: succinyl-CoA:enzyme N6-(dihydrolipoyl)lysine S-succinyltransferase, irreversible | dihydrolipoamide + Succinyl-CoA -> S-Succinyldihydrolipoamide + CoA | cytosol | - | 526998.3.3921_12.peg or 526998.3.3922_11.peg | -
SUCD4: succinate dehyrdogenase | FADH2 + Ubiquinone-8 <-> FAD + Ubiquinol-8 | cytosol | 1.3.99.1 | (Bacillus_pseudomycoides_Rock1_4__.RAST.CDS.3843 and Bacillus_pseudomycoides_Rock1_4__.RAST.CDS.3844) or Bacillus_pseudomycoides_Rock1_4__.RAST.CDS.3842 | -

Genes: 526998.3.3921_12.peg, 526998.3.3922_11.peg, Bacillus_pseudomycoides_Rock1_4__.RAST.CDS.2903, 526998.3.179_36.peg, 526998.3.4174_34.peg, 526998.3.2611_7.peg, 526998.3.5303_41.peg, Bacillus_pseudomycoides_Rock1_4__.RAST.CDS.2680, 526998.3.2612_38.peg, 526998.3.1285_40.peg, Bacillus_pseudomycoides_Rock1_4__.RAST.CDS.1600, 526998.3.2610.peg, 526998.3.1672_14.peg, 526998.3.1673_15.peg, Bacillus_pseudomycoides_Rock1_4__.RAST.CDS.4169, Bacillus_pseudomycoides_Rock1_4__.RAST.CDS.3842, Bacillus_pseudomycoides_Rock1_4__.RAST.CDS.3844, Bacillus_pseudomycoides_Rock1_4__.RAST.CDS.3843, 526998.3.2460_32.peg, 526998.3.2461_27.peg, 526998.3.2462_28.peg, 526998.3.1703_21.peg, 526998.3.1704_20.peg